Succinyl-CoA degradation in Pseudogymnoascus destructans 20631-21

Class: Ketone metabolism. Proteins placed by automatic annotation (unreviewed entries).

Sub-pathway: acetoacetyl-CoA from succinyl-CoA
Step 1 of 1: 3-oxoacid CoA-transferase (EC 2.8.3.5). Genes: GMDG_04652 (L8GDR6)
  a 3-oxo acid + succinyl-CoA = a 3-oxoacyl-CoA + succinate [RHEA:24564]
